Protein biosynthesis > aminoacyl-tRNA synthetase activities > glutamine-tRNA ligase
Calamus simplicifolius, MapMan bin assignment (PLAZA 5.0)

Identifier: 17.2.6
Parent bin: Protein biosynthesis > aminoacyl-tRNA synthetase activities

Genes assigned to this bin (1):
- CALSI_Maker00013757
